(R,R)-butane-2,3-diol biosynthesis in Fonsecaea multimorphosa CBS 102226

Class: Polyol metabolism. Proteins placed by automatic annotation (unreviewed entries).

Sub-pathway: (R,R)-butane-2,3-diol from pyruvate
Step 2 of 3: acetolactate decarboxylase (EC 4.1.1.5). Genes: Z520_07085 (A0A0D2IIY3)
  (2S)-2-acetolactate + H(+) = (R)-acetoin + CO2 [RHEA:21580]
